One subsystem of EMBL GEMs Legionella fallonii LLAP 10, a genome-scale metabolic model of Legionella fallonii LLAP 10: 3 reactions and 3 genes.
The model file names no subsystems; reactions are grouped by the subsystem or pathway that their identifiers have in BiGG, VMH, KEGG or MetaCyc, so a group may be only a fragment of its pathway.

- FAD + Glycerol 3-phosphate -> Dihydroxyacetone phosphate + FADH2 in the cytosol. Glycerol-3-phosphate dehydrogenase (FAD) (EC 1.1.99.5), encoded by WP_045095394.1.
- H+ + NADPH + Succinic semialdehyde <-> Gamma-hydroxybutyrate + NADP+ in the cytosol. Gamma-hydroxybutyrate dehydrogenase (NADPH) (EC 1.1.1.-, 1.1.1.), encoded by WP_084602208.1.
- Myo-Inositol + NAD+ -> H+ + NADH + 2-Inosose in the cytosol. Inositol 2-dehydrogenase (EC 1.1.1.18), encoded by WP_045094781.1.

Genes: WP_045095394.1, WP_084602208.1, WP_045094781.1

Subsystem: Central Metabolism